Sphingolipid metabolism - Oceanobacillus iheyensis
KEGG pathway oih00600
Organism: Oceanobacillus iheyensis (Prokaryotes > Bacteria > Bacilli > Oceanobacillus)
Derived from the reference map by orthology, which does not show that the pathway is active here.
Class: Metabolism > Lipid metabolism

## Reactions
- Gangliotriaosylceramide-II3 sulfate => Lactosylceramide sulfate. Gangliotriaosylceramide-II3 sulfate + H2O <=> Lactosylceramide sulfate + N-Acetyl-D-galactosamine (R12963, EC 3.2.1.52). Catalysed by hexosaminidase: OB3212.
- Globoside => alpha-D-Galactosyl-(1->4)-beta-D-galactosyl-(1->4)-beta-D-glucosyl-(1<->1)-ceramide. alpha-D-Galactosyl-(1->4)-beta-D-galactosyl-(1->4)-beta-D-glucosyl-(1<->1)-ceramide + N-Acetyl-D-galactosamine <=> Globoside + H2O (R04184, EC 3.2.1.52). Catalysed by hexosaminidase: OB3212.
- N-Acetyl-D-galactosaminyl-(N-acetylneuraminyl)-D-galactosyl-D-glucosylceramide => GM3. N-Acetyl-D-galactosaminyl-(N-acetylneuraminyl)-D-galactosyl-D-glucosylceramide + H2O <=> GM3 + N-Acetyl-D-galactosamine (R04586, EC 3.2.1.52). Catalysed by hexosaminidase: OB3212.
- GA2 => Lactosylceramide. GA2 + H2O <=> Lactosylceramide + N-Acetyl-D-galactosamine (R03492, EC 3.2.1.52). Catalysed by hexosaminidase: OB3212.
